EMBL GEMs Alicyclobacillus herbarius DSM 13609: Glycerophospholipid metabolism
Organism: Alicyclobacillus herbarius DSM 13609
121 reactions and 15 genes.
The model file names no subsystems; reactions are grouped by the subsystem or pathway that their identifiers have in BiGG, VMH, KEGG or MetaCyc, so a group may be only a fragment of its pathway.

1. Acyl-(acyl carrier protein):phosphate acyltransferase (C14:1) (ACPPAT141)
   H+ + Phosphate + Cis-tetradec-7-enoyl-[acyl-carrier protein] (n-C14:1) -> Acyl carrier protein + Tetradecanoyl-phosphate (n-C14:1)  (cytosol)

2. Acyl-phosphate:glycerol-3-phosphate acyltransferase (C14:1) (APG3PAT141)
   Glycerol 3-phosphate + Tetradecanoyl-phosphate (n-C14:1) -> 1-tetradec-7-enoyl-sn-glycerol 3-phosphate + H+ + Phosphate  (cytosol)
   Genes: WP_035453224.1

3. 1-tetradec-7-enoyl-sn-glycerol 3-phosphate O-acyltransferase (n-C14:1) (AGPAT141), EC 2.3.1.51
   1-tetradec-7-enoyl-sn-glycerol 3-phosphate + Cis-tetradec-7-enoyl-[acyl-carrier protein] (n-C14:1) -> Acyl carrier protein + 1,2-ditetradec-7-enoyl-sn-glycerol 3-phosphate  (cytosol)

4. CDP-diacylglycerol synthetase (n-C14:1) (DASYN141), EC 2.7.7.41
   CTP + H+ + 1,2-ditetradec-7-enoyl-sn-glycerol 3-phosphate -> CDP-1,2-ditetradec-7-enoylglycerol + Diphosphate  (cytosol)

5. Phosphatidylglycerol synthase (n-C14:1) (PGSA141)
   CDP-1,2-ditetradec-7-enoylglycerol + Glycerol 3-phosphate -> CMP + H+ + Phosphatidylglycerophosphate (ditetradec-7-enoyl, n-C14:1)  (cytosol)
   Genes: WP_026962940.1

6. Phosphatidylglycerol phosphate phosphatase (n-C14:1) (PGPP141)
   H2O + Phosphatidylglycerophosphate (ditetradec-7-enoyl, n-C14:1) -> Phosphatidylglycerol (ditetradec-7-enoyl, n-C14:1) + Phosphate  (cytosol)

7. Phosphatidylserine syntase (n-C14:1) (PSSA141)
   CDP-1,2-ditetradec-7-enoylglycerol + L-Serine -> CMP + H+ + Phosphatidylserine (ditetradec-7-enoyl, n-C14:1)  (cytosol)
   Genes: WP_026962507.1

8. Phosphatidylserine decarboxylase (n-C14:1) (PSD141)
   H+ + Phosphatidylserine (ditetradec-7-enoyl, n-C14:1) -> CO2 + Phosphatidylethanolamine (ditetradec-7-enoyl, n-C14:1)  (cytosol)
   Genes: WP_051343982.1

9. Diacylglycerol kinase (n-C12:0) (DAGK120)
   1,2-Diacyl-sn-glycerol (didodecanoyl, n-C12:0) + ATP -> ADP + H+ + 1,2-didodecanoyl-sn-glycerol 3-phosphate  (cytosol)
   Genes: WP_081411755.1

10. CDP-diacylglycerol synthetase (n-C12:0) (DASYN120), EC 2.7.7.41
   CTP + H+ + 1,2-didodecanoyl-sn-glycerol 3-phosphate -> CDP-1,2-didodecanoylglycerol + Diphosphate  (cytosol)
   Genes: WP_026962061.1

11. Phosphatidylglycerol synthase (n-C12:0) (PGSA120), EC 2.7.8.5
   CDP-1,2-didodecanoylglycerol + Glycerol 3-phosphate -> CMP + H+ + Phosphatidylglycerophosphate (didodecanoyl, n-C12:0)  (cytosol)
   Genes: WP_026962940.1

12. Phosphatidylglycerol phosphate phosphatase (n-C14:0) (PGPP120), EC 3.1.3.27
   H2O + Phosphatidylglycerophosphate (didodecanoyl, n-C12:0) -> Phosphatidylglycerol (didodecanoyl, n-C12:0) + Phosphate  (cytosol)

13. Phosphatidylserine syntase (n-C12:0) (PSSA120), EC 2.7.8.8
   CDP-1,2-didodecanoylglycerol + L-Serine -> CMP + H+ + Phosphatidylserine (didodecanoyl, n-C12:0)  (cytosol)
   Genes: WP_026962507.1

14. Phosphatidylserine decarboxylase (n-C12:0) (PSD120), EC 4.1.1.65
   H+ + Phosphatidylserine (didodecanoyl, n-C12:0) -> CO2 + Phosphatidylethanolamine (didodecanoyl, n-C12:0)  (cytosol)
   Genes: WP_051343982.1

15. Diacylglycerol kinase (n-C14:0) (DAGK140)
   1,2-Diacyl-sn-glycerol (ditetradecanoyl, n-C14:0) + ATP -> ADP + H+ + 1,2-ditetradecanoyl-sn-glycerol 3-phosphate  (cytosol)
   Genes: WP_081411755.1

16. CDP-diacylglycerol synthetase (n-C14:0) (DASYN140), EC 2.7.7.41
   CTP + H+ + 1,2-ditetradecanoyl-sn-glycerol 3-phosphate -> CDP-1,2-ditetradecanoylglycerol + Diphosphate  (cytosol)
   Genes: WP_026962061.1

17. Phosphatidylglycerol synthase (n-C14:0) (PGSA140)
   CDP-1,2-ditetradecanoylglycerol + Glycerol 3-phosphate -> CMP + H+ + Phosphatidylglycerophosphate (ditetradecanoyl, n-C14:0)  (cytosol)
   Genes: WP_026962940.1

18. Phosphatidylglycerol phosphate phosphatase (n-C14:0) (PGPP140)
   H2O + Phosphatidylglycerophosphate (ditetradecanoyl, n-C14:0) -> Phosphatidylglycerol (ditetradecanoyl, n-C14:0) + Phosphate  (cytosol)

19. Phosphatidylserine syntase (n-C14:0) (PSSA140)
   CDP-1,2-ditetradecanoylglycerol + L-Serine -> CMP + H+ + Phosphatidylserine (ditetradecanoyl, n-C14:0)  (cytosol)
   Genes: WP_026962507.1

20. Phosphatidylserine decarboxylase (n-C14:0) (PSD140)
   H+ + Phosphatidylserine (ditetradecanoyl, n-C14:0) -> CO2 + Phosphatidylethanolamine (ditetradecanoyl, n-C14:0)  (cytosol)
   Genes: WP_051343982.1

21. Diacylglycerol kinase (n-C14:1) (DAGK141)
   1,2-Diacyl-sn-glycerol (ditetradec-7-enoyl, n-C14:1) + ATP -> ADP + H+ + 1,2-ditetradec-7-enoyl-sn-glycerol 3-phosphate  (cytosol)
   Genes: WP_081411755.1

22. Diacylglycerol kinase (n-C16:1) (DAGK161)
   1,2-Diacyl-sn-glycerol (dihexadec-9-enoyl, n-C16:1) + ATP -> ADP + H+ + 1,2-dihexadec-9-enoyl-sn-glycerol 3-phosphate  (cytosol)
   Genes: WP_081411755.1

23. CDP-diacylglycerol synthetase (n-C16:1) (DASYN161), EC 2.7.7.41
   CTP + H+ + 1,2-dihexadec-9-enoyl-sn-glycerol 3-phosphate -> CDP-1,2-dihexadec-9-enoylglycerol + Diphosphate  (cytosol)
   Genes: WP_026962061.1

24. Phosphatidylglycerol synthase (n-C16:1) (PGSA161), EC 2.7.8.5
   CDP-1,2-dihexadec-9-enoylglycerol + Glycerol 3-phosphate -> CMP + H+ + Phosphatidylglycerophosphate (dihexadec-9-enoyl, n-C16:1)  (cytosol)
   Genes: WP_026962940.1

25. Phosphatidylglycerol phosphate phosphatase (n-C16:1) (PGPP161), EC 3.1.3.27
   H2O + Phosphatidylglycerophosphate (dihexadec-9-enoyl, n-C16:1) -> Phosphatidylglycerol (dihexadec-9-enoyl, n-C16:1) + Phosphate  (cytosol)

26. Phosphatidylserine syntase (n-C16:1) (PSSA161), EC 2.7.8.8
   CDP-1,2-dihexadec-9-enoylglycerol + L-Serine -> CMP + H+ + Phosphatidylserine (dihexadec-9-enoyl, n-C16:1)  (cytosol)
   Genes: WP_026962507.1

27. Phosphatidylserine decarboxylase (n-C16:1) (PSD161), EC 4.1.1.65
   H+ + Phosphatidylserine (dihexadec-9-enoyl, n-C16:1) -> CO2 + Phosphatidylethanolamine (dihexadec-9enoyl, n-C16:1)  (cytosol)
   Genes: WP_051343982.1

28. Diacylglycerol kinase (n-C18:0) (DAGK180)
   1,2-Diacyl-sn-glycerol (dioctadecanoyl, n-C18:0) + ATP -> ADP + H+ + 1,2-dioctadecanoyl-sn-glycerol 3-phosphate  (cytosol)
   Genes: WP_081411755.1

29. CDP-diacylglycerol synthetase (n-C18:0) (DASYN180), EC 2.7.7.41
   CTP + H+ + 1,2-dioctadecanoyl-sn-glycerol 3-phosphate -> CDP-1,2-dioctadecanoylglycerol + Diphosphate  (cytosol)
   Genes: WP_026962061.1

30. Phosphatidylglycerol synthase (n-C18:0) (PGSA180), EC 2.7.8.5
   CDP-1,2-dioctadecanoylglycerol + Glycerol 3-phosphate -> CMP + H+ + Phosphatidylglycerophosphate (dioctadecanoyl, n-C18:0)  (cytosol)
   Genes: WP_026962940.1

31. Phosphatidylglycerol phosphate phosphatase (n-C18:0) (PGPP180), EC 3.1.3.27
   H2O + Phosphatidylglycerophosphate (dioctadecanoyl, n-C18:0) -> Phosphatidylglycerol (dioctadecanoyl, n-C18:0) + Phosphate  (cytosol)

32. Phosphatidylserine syntase (n-C18:0) (PSSA180), EC 2.7.8.8
   CDP-1,2-dioctadecanoylglycerol + L-Serine -> CMP + H+ + Phosphatidylserine (dioctadecanoyl, n-C18:0)  (cytosol)
   Genes: WP_026962507.1

33. Phosphatidylserine decarboxylase (n-C18:0) (PSD180), EC 4.1.1.65
   H+ + Phosphatidylserine (dioctadecanoyl, n-C18:0) -> CO2 + Phosphatidylethanolamine (dioctadecanoyl, n-C18:0)  (cytosol)
   Genes: WP_051343982.1

34. Diacylglycerol kinase (n-C18:1) (DAGK181)
   1,2-Diacyl-sn-glycerol (dioctadec-11-enoyl, n-C18:1) + ATP -> ADP + H+ + 1,2-dioctadec-11-enoyl-sn-glycerol 3-phosphate  (cytosol)
   Genes: WP_081411755.1

35. CDP-diacylglycerol synthetase (n-C18:1) (DASYN181), EC 2.7.7.41
   CTP + H+ + 1,2-dioctadec-11-enoyl-sn-glycerol 3-phosphate -> CDP-1,2-dioctadec-11-enoylglycerol + Diphosphate  (cytosol)
   Genes: WP_026962061.1

36. Phosphatidylglycerol synthase (n-C18:1) (PGSA181), EC 2.7.8.5
   CDP-1,2-dioctadec-11-enoylglycerol + Glycerol 3-phosphate -> CMP + H+ + Phosphatidylglycerophosphate (dioctadec-11-enoyl, n-C18:1)  (cytosol)
   Genes: WP_026962940.1

37. Phosphatidylglycerol phosphate phosphatase (n-C18:1) (PGPP181), EC 3.1.3.27
   H2O + Phosphatidylglycerophosphate (dioctadec-11-enoyl, n-C18:1) -> Phosphatidylglycerol (dioctadec-11-enoyl, n-C18:1) + Phosphate  (cytosol)

38. Phosphatidylserine syntase (n-C18:1) (PSSA181), EC 2.7.8.8
   CDP-1,2-dioctadec-11-enoylglycerol + L-Serine -> CMP + H+ + Phosphatidylserine (dioctadec-11-enoyl, n-C18:1)  (cytosol)
   Genes: WP_026962507.1

39. Phosphatidylserine decarboxylase (n-C18:1) (PSD181), EC 4.1.1.65
   H+ + Phosphatidylserine (dioctadec-11-enoyl, n-C18:1) -> CO2 + Phosphatidylethanolamine (dioctadec-11-enoyl, n-C18:1)  (cytosol)
   Genes: WP_051343982.1

40. Lysophospholipase L2 (2-acylglycerophosphoethanolamine, n-C14:1) (LPLIPAL2E141)
   2-Acyl-sn-glycero-3-phosphoethanolamine (n-C14:1) + H2O -> Sn-Glycero-3-phosphoethanolamine + H+ + Tetradecenoate (n-C14:1)  (cytosol)

41. Glycerophosphodiester phosphodiesterase (Glycerophosphoethanolamine) (GPDDA2), EC 3.1.4.46
   Sn-Glycero-3-phosphoethanolamine + H2O -> Ethanolamine + Glycerol 3-phosphate + H+  (cytosol)
   Genes: WP_026962606.1

42. Glycerol-3-phosphate acyltransferase (C12:0) (G3PAT120), EC 2.3.1.15
   Dodecanoyl-ACP (n-C12:0ACP) + Glycerol 3-phosphate -> 1-dodecanoyl-sn-glycerol 3-phosphate + Acyl carrier protein  (cytosol)
   Genes: WP_026961712.1

43. 1-tetradecanoyl-sn-glycerol 3-phosphate O-acyltransferase (n-C12:0) (AGPAT120), EC 2.3.1.51
   1-dodecanoyl-sn-glycerol 3-phosphate + Dodecanoyl-ACP (n-C12:0ACP) -> Acyl carrier protein + 1,2-didodecanoyl-sn-glycerol 3-phosphate  (cytosol)

44. Glycerol-3-phosphate acyltransferase (C14:0) (G3PAT140), EC 2.3.1.15
   Glycerol 3-phosphate + Myristoyl-ACP (n-C14:0ACP) -> 1-tetradecanoyl-sn-glycerol 3-phosphate + Acyl carrier protein  (cytosol)
   Genes: WP_026961712.1

45. 1-tetradecanoyl-sn-glycerol 3-phosphate O-acyltransferase (n-C14:0) (AGPAT140), EC 2.3.1.51
   1-tetradecanoyl-sn-glycerol 3-phosphate + Myristoyl-ACP (n-C14:0ACP) -> Acyl carrier protein + 1,2-ditetradecanoyl-sn-glycerol 3-phosphate  (cytosol)

46. Glycerol-3-phosphate acyltransferase (C16:0) (G3PAT160), EC 2.3.1.15
   Glycerol 3-phosphate + Palmitoyl-ACP (n-C16:0ACP) -> 1-hexadecanoyl-sn-glycerol 3-phosphate + Acyl carrier protein  (cytosol)
   Genes: WP_026961712.1

47. 1-hexadecanoyl-sn-glycerol 3-phosphate O-acyltransferase (n-C16:0) (AGPAT160), EC 2.3.1.51
   1-hexadecanoyl-sn-glycerol 3-phosphate + Palmitoyl-ACP (n-C16:0ACP) -> Acyl carrier protein + 1,2-dihexadecanoyl-sn-glycerol 3-phosphate  (cytosol)
   Genes: WP_081411994.1

48. CDP-diacylglycerol synthetase (n-C16:0) (DASYN160), EC 2.7.7.41
   CTP + H+ + 1,2-dihexadecanoyl-sn-glycerol 3-phosphate -> CDP-1,2-dihexadecanoylglycerol + Diphosphate  (cytosol)
   Genes: WP_026962061.1

49. Phosphatidylglycerol synthase (n-C16:0) (PGSA160), EC 2.7.8.5
   CDP-1,2-dihexadecanoylglycerol + Glycerol 3-phosphate -> CMP + H+ + Phosphatidylglycerophosphate (dihexadecanoyl, n-C16:0)  (cytosol)
   Genes: WP_026962940.1

50. Phosphatidylglycerol phosphate phosphatase (n-C16:0) (PGPP160), EC 3.1.3.27
   H2O + Phosphatidylglycerophosphate (dihexadecanoyl, n-C16:0) -> Phosphatidylglycerol (dihexadecanoyl, n-C16:0) + Phosphate  (cytosol)

51. Phosphatidylserine syntase (n-C16:0) (PSSA160), EC 2.7.8.8
   CDP-1,2-dihexadecanoylglycerol + L-Serine -> CMP + H+ + Phosphatidylserine (dihexadecanoyl, n-C16:0)  (cytosol)
   Genes: WP_026962507.1

52. Phosphatidylserine decarboxylase (n-C16:0) (PSD160), EC 4.1.1.65
   H+ + Phosphatidylserine (dihexadecanoyl, n-C16:0) -> CO2 + Phosphatidylethanolamine (dihexadecanoyl, n-C16:0)  (cytosol)
   Genes: WP_051343982.1

53. Phosphatidate phosphatase (n-C16:0) (PAPA160), EC 3.1.3.4
   H2O + 1,2-dihexadecanoyl-sn-glycerol 3-phosphate -> 1,2-Diacyl-sn-glycerol (dihexadecanoyl, n-C16:0) + Phosphate  (cytosol)
   Genes: WP_026961340.1

54. Diacylglycerol kinase (n-C16:0) (DAGK160), EC 2.7.1.107
   1,2-Diacyl-sn-glycerol (dihexadecanoyl, n-C16:0) + ATP -> ADP + H+ + 1,2-dihexadecanoyl-sn-glycerol 3-phosphate  (cytosol)
   Genes: WP_081411755.1

55. Glycerol-3-phosphate acyltransferase (C16:1) (G3PAT161), EC 2.3.1.15
   Glycerol 3-phosphate + Cis-hexadec-9-enoyl-[acyl-carrier protein] (n-C16:1) -> 1-hexadec-9-enoyl-sn-glycerol 3-phosphate + Acyl carrier protein  (cytosol)
   Genes: WP_026961712.1

56. 1-hexadec-7-enoyl-sn-glycerol 3-phosphate O-acyltransferase (n-C16:1) (AGPAT161), EC 2.3.1.51
   1-hexadec-9-enoyl-sn-glycerol 3-phosphate + Cis-hexadec-9-enoyl-[acyl-carrier protein] (n-C16:1) -> Acyl carrier protein + 1,2-dihexadec-9-enoyl-sn-glycerol 3-phosphate  (cytosol)
   Genes: WP_081411994.1

57. Glycerol-3-phosphate acyltransferase (C18:0) (G3PAT180), EC 2.3.1.15
   Glycerol 3-phosphate + Octadecanoyl-ACP (n-C18:0ACP) -> 1-octadecanoyl-sn-glycerol 3-phosphate + Acyl carrier protein  (cytosol)
   Genes: WP_026961712.1

58. 1-octadecanoyl-sn-glycerol 3-phosphate O-acyltransferase (n-C18:0) (AGPAT180), EC 2.3.1.51
   1-octadecanoyl-sn-glycerol 3-phosphate + Octadecanoyl-ACP (n-C18:0ACP) -> Acyl carrier protein + 1,2-dioctadecanoyl-sn-glycerol 3-phosphate  (cytosol)
   Genes: WP_081411994.1

59. Glycerol-3-phosphate acyltransferase (C18:1) (G3PAT181), EC 2.3.1.15
   Glycerol 3-phosphate + Cis-octadec-11-enoyl-[acyl-carrier protein] (n-C18:1) -> 1-octadec-11-enoyl-sn-glycerol 3-phosphate + Acyl carrier protein  (cytosol)
   Genes: WP_026961712.1

60. 1-octadec-7-enoyl-sn-glycerol 3-phosphate O-acyltransferase (n-C18:1) (AGPAT181), EC 2.3.1.51
   1-octadec-11-enoyl-sn-glycerol 3-phosphate + Cis-octadec-11-enoyl-[acyl-carrier protein] (n-C18:1) -> Acyl carrier protein + 1,2-dioctadec-11-enoyl-sn-glycerol 3-phosphate  (cytosol)
   Genes: WP_081411994.1

61. Glycerol-3-phosphate dehydrogenase (NAD) (G3PD1), EC 1.1.1.94
   Glycerol 3-phosphate + NAD+ <-> Dihydroxyacetone phosphate + H+ + NADH  (cytosol)
   Genes: WP_026961984.1

62. Glycerol 3 phosphate dehydrogenase  menaquinone 7 (G3PD4)
   Glycerol 3-phosphate + Menaquinone 7 -> Dihydroxyacetone phosphate + Menaquinol 7  (cytosol)
   Genes: WP_051343643.1

63. Lysophospholipase L2 (2-acylglycerophosphoethanolamine, n-C16:0) (LPLIPAL2E160), EC 3.1.1.5
   2-Acyl-sn-glycero-3-phosphoethanolamine (n-C16:0) + H2O -> Sn-Glycero-3-phosphoethanolamine + H+ + Hexadecanoate (n-C16:0)  (cytosol)
   Genes: WP_051343532.1

64. 2-acyl-glycerophospho-glycerol acyltransferase (n-C16:0) (2AGPGAT160)
   2-Acyl-sn-glycero-3-phosphoglycerol (n-C16:0) + ATP + Hexadecanoate (n-C16:0) -> AMP + Phosphatidylglycerol (dihexadecanoyl, n-C16:0) + Diphosphate  (cytosol)

65. Lysophospholipase L2 (2-acylglycerophosphoethanolamine, n-C18:0) (LPLIPAL2E180), EC 3.1.1.5
   2-Acyl-sn-glycero-3-phosphoethanolamine (n-C18:0) + H2O -> Sn-Glycero-3-phosphoethanolamine + H+ + Octadecanoate (n-C18:0)  (cytosol)
   Genes: WP_051343532.1

66. 2-acyl-glycerophospho-glycerol acyltransferase (n-C18:0) (2AGPGAT180)
   2-Acyl-sn-glycero-3-phosphoglycerol (n-C18:0) + ATP + Octadecanoate (n-C18:0) -> AMP + Phosphatidylglycerol (dioctadecanoyl, n-C18:0) + Diphosphate  (cytosol)

67. Lysophospholipase L2 (2-acylglycerophosphoethanolamine, n-C18:1) (LPLIPAL2E181)
   2-Acyl-sn-glycero-3-phosphoethanolamine (n-C18:1) + H2O -> Sn-Glycero-3-phosphoethanolamine + H+ + Octadecenoate (n-C18:1)  (cytosol)

68. Lysophospholipase L2 (2-acylglycerophosphoglycerol, n-C12:0) (LPLIPAL2G120)
   2-Acyl-sn-glycero-3-phosphoglycerol (n-C12:0) + H2O -> Dodecanoate (n-C12:0) + Glycerophosphoglycerol + H+  (cytosol)

69. 2-acyl-glycerophospho-glycerol acyltransferase (n-C12:0) (2AGPGAT120)
   2-Acyl-sn-glycero-3-phosphoglycerol (n-C12:0) + ATP + Dodecanoate (n-C12:0) -> AMP + Phosphatidylglycerol (didodecanoyl, n-C12:0) + Diphosphate  (cytosol)

70. Glycerophosphodiester phosphodiesterase (Glycerophosphoglycerol) (GPDDA4), EC 3.1.4.46
   Glycerophosphoglycerol + H2O -> Glycerol + Glycerol 3-phosphate + H+  (cytosol)
   Genes: WP_026962606.1

71. Phosphatidylglycerol phosphate phosphatase (periplasm, n-C14:0) (PGPP120pp), EC 3.1.3.27
   H2O + Phosphatidylglycerophosphate (didodecanoyl, n-C12:0) -> Phosphatidylglycerol (didodecanoyl, n-C12:0) + Phosphate  (periplasm)

72. Cardiolipin synthase (periplasmic, n-C12:0) (CLPNS120pp)
   2 Phosphatidylglycerol (didodecanoyl, n-C12:0) <-> Cardiolipin (tetradodecanoyl, n-C12:0) + Glycerol  (periplasm)
   Genes: WP_026962385.1 or WP_051344135.1

73. Cardiolipin hydrolase (periplasm, n-C12:0) (CLPNH120pp)
   Cardiolipin (tetradodecanoyl, n-C12:0) + H2O -> H+ + 1,2-didodecanoyl-sn-glycerol 3-phosphate + Phosphatidylglycerol (didodecanoyl, n-C12:0)  (periplasm)

74. Phosphatidate phosphatase (periplasmic, n-C12:0) (PAPA120pp)
   H2O + 1,2-didodecanoyl-sn-glycerol 3-phosphate -> 1,2-Diacyl-sn-glycerol (didodecanoyl, n-C12:0) + Phosphate  (periplasm)

75. Phospholipase A2 (phosphatidate, n-C12:0) (periplasm) (PLIPA2A120pp), EC 3.1.1.4
   H2O + 1,2-didodecanoyl-sn-glycerol 3-phosphate -> 1-dodecanoyl-sn-glycerol 3-phosphate + Dodecanoate (n-C12:0) + H+  (periplasm)

76. Lysophospholipase L1 (2-acylglycerophosphotidate, n-C12:0) (periplasm) (LPLIPAL1A120pp), EC 3.1.1.5
   1-dodecanoyl-sn-glycerol 3-phosphate + H2O -> Dodecanoate (n-C12:0) + Glycerol 3-phosphate + H+  (periplasm)

77. Phospholipase A1 (phosphatidylglycerol, n-C12:0) (periplasm) (PLIPA1G120pp)
   H2O + Phosphatidylglycerol (didodecanoyl, n-C12:0) -> 2-Acyl-sn-glycero-3-phosphoglycerol (n-C12:0) + Dodecanoate (n-C12:0) + H+  (periplasm)

78. Cardiolipin synthase (periplasmic, n-C14:0) (CLPNS140pp)
   2 Phosphatidylglycerol (ditetradecanoyl, n-C14:0) <-> Cardiolipin (tetratetradecanoyl, n-C14:0) + Glycerol  (periplasm)
   Genes: WP_026962385.1

79. Cardiolipin hydrolase (periplasm, n-C14:0) (CLPNH140pp)
   Cardiolipin (tetratetradecanoyl, n-C14:0) + H2O -> H+ + 1,2-ditetradecanoyl-sn-glycerol 3-phosphate + Phosphatidylglycerol (ditetradecanoyl, n-C14:0)  (periplasm)

80. Phosphatidate phosphatase (periplasmic, n-C14:0) (PAPA140pp)
   H2O + 1,2-ditetradecanoyl-sn-glycerol 3-phosphate -> 1,2-Diacyl-sn-glycerol (ditetradecanoyl, n-C14:0) + Phosphate  (periplasm)

81. Phospholipase A2 (phosphatidate, n-C14:0) (periplasm) (PLIPA2A140pp), EC 3.1.1.4
   H2O + 1,2-ditetradecanoyl-sn-glycerol 3-phosphate -> 1-tetradecanoyl-sn-glycerol 3-phosphate + H+ + Tetradecanoate (n-C14:0)  (periplasm)

82. Lysophospholipase L1 (2-acylglycerophosphotidate, n-C14:0) (periplasm) (LPLIPAL1A140pp), EC 3.1.1.5
   1-tetradecanoyl-sn-glycerol 3-phosphate + H2O -> Glycerol 3-phosphate + H+ + Tetradecanoate (n-C14:0)  (periplasm)

83. Cardiolipin synthase (periplasmic, n-C14:1) (CLPNS141pp)
   2 Phosphatidylglycerol (ditetradec-7-enoyl, n-C14:1) <-> Cardiolipin (tetratetradec-7-enoyl, n-C14:1) + Glycerol  (periplasm)
   Genes: WP_026962385.1

84. Cardiolipin hydrolase (periplasm, n-C14:1) (CLPNH141pp)
   Cardiolipin (tetratetradec-7-enoyl, n-C14:1) + H2O -> H+ + 1,2-ditetradec-7-enoyl-sn-glycerol 3-phosphate + Phosphatidylglycerol (ditetradec-7-enoyl, n-C14:1)  (periplasm)

85. Phosphatidate phosphatase (periplasmic, n-C14:1) (PAPA141pp)
   H2O + 1,2-ditetradec-7-enoyl-sn-glycerol 3-phosphate -> 1,2-Diacyl-sn-glycerol (ditetradec-7-enoyl, n-C14:1) + Phosphate  (periplasm)

86. Cardiolipin synthase (periplasmic, n-C16:0) (CLPNS160pp)
   2 Phosphatidylglycerol (dihexadecanoyl, n-C16:0) <-> Cardiolipin (tetrahexadecanoyl, n-C16:0) + Glycerol  (periplasm)
   Genes: WP_026962385.1 or WP_051344135.1

87. Cardiolipin hydrolase (periplasm, n-C16:0) (CLPNH160pp)
   Cardiolipin (tetrahexadecanoyl, n-C16:0) + H2O -> H+ + 1,2-dihexadecanoyl-sn-glycerol 3-phosphate + Phosphatidylglycerol (dihexadecanoyl, n-C16:0)  (periplasm)

88. Phosphatidate phosphatase (periplasmic, n-C16:0) (PAPA160pp), EC 3.1.3.4
   H2O + 1,2-dihexadecanoyl-sn-glycerol 3-phosphate -> 1,2-Diacyl-sn-glycerol (dihexadecanoyl, n-C16:0) + Phosphate  (periplasm)

89. Phospholipase A2 (phosphatidate, n-C16:0) (periplasm) (PLIPA2A160pp), EC 3.1.1.4
   H2O + 1,2-dihexadecanoyl-sn-glycerol 3-phosphate -> 1-hexadecanoyl-sn-glycerol 3-phosphate + H+ + Hexadecanoate (n-C16:0)  (periplasm)

90. Lysophospholipase L1 (2-acylglycerophosphotidate, n-C16:0) (periplasm) (LPLIPAL1A160pp), EC 3.1.1.5
   1-hexadecanoyl-sn-glycerol 3-phosphate + H2O -> Glycerol 3-phosphate + H+ + Hexadecanoate (n-C16:0)  (periplasm)

91. Phospholipase A1 (phosphatidylglycerol, n-C16:0) (periplasm) (PLIPA1G160pp)
   H2O + Phosphatidylglycerol (dihexadecanoyl, n-C16:0) -> 2-Acyl-sn-glycero-3-phosphoglycerol (n-C16:0) + H+ + Hexadecanoate (n-C16:0)  (periplasm)

92. Cardiolipin synthase (periplasmic, n-C16:1) (CLPNS161pp)
   2 Phosphatidylglycerol (dihexadec-9-enoyl, n-C16:1) <-> Cardiolipin (tetrahexadec-9-enoyl, n-C16:1) + Glycerol  (periplasm)
   Genes: WP_026962385.1 or WP_051344135.1

93. Cardiolipin hydrolase (periplasm, n-C16:1) (CLPNH161pp)
   Cardiolipin (tetrahexadec-9-enoyl, n-C16:1) + H2O -> H+ + 1,2-dihexadec-9-enoyl-sn-glycerol 3-phosphate + Phosphatidylglycerol (dihexadec-9-enoyl, n-C16:1)  (periplasm)

94. Phosphatidate phosphatase (periplasmic, n-C16:1) (PAPA161pp)
   H2O + 1,2-dihexadec-9-enoyl-sn-glycerol 3-phosphate -> 1,2-Diacyl-sn-glycerol (dihexadec-9-enoyl, n-C16:1) + Phosphate  (periplasm)

95. Cardiolipin synthase (periplasmic, n-C18:0) (CLPNS180pp)
   2 Phosphatidylglycerol (dioctadecanoyl, n-C18:0) <-> Cardiolipin (tetraoctadecanoyl, n-C18:0) + Glycerol  (periplasm)
   Genes: WP_026962385.1 or WP_051344135.1

96. Cardiolipin hydrolase (periplasm, n-C18:0) (CLPNH180pp)
   Cardiolipin (tetraoctadecanoyl, n-C18:0) + H2O -> H+ + 1,2-dioctadecanoyl-sn-glycerol 3-phosphate + Phosphatidylglycerol (dioctadecanoyl, n-C18:0)  (periplasm)

97. Phosphatidate phosphatase (periplasmic, n-C18:0) (PAPA180pp)
   H2O + 1,2-dioctadecanoyl-sn-glycerol 3-phosphate -> 1,2-Diacyl-sn-glycerol (dioctadecanoyl, n-C18:0) + Phosphate  (periplasm)

98. Phospholipase A2 (phosphatidate, n-C18:0) (periplasm) (PLIPA2A180pp), EC 3.1.1.4
   H2O + 1,2-dioctadecanoyl-sn-glycerol 3-phosphate -> 1-octadecanoyl-sn-glycerol 3-phosphate + H+ + Octadecanoate (n-C18:0)  (periplasm)

99. Lysophospholipase L1 (2-acylglycerophosphotidate, n-C18:0) (periplasm) (LPLIPAL1A180pp), EC 3.1.1.5
   1-octadecanoyl-sn-glycerol 3-phosphate + H2O -> Glycerol 3-phosphate + H+ + Octadecanoate (n-C18:0)  (periplasm)

100. Phospholipase A1 (phosphatidylglycerol, n-C18:0) (periplasm) (PLIPA1G180pp)
   H2O + Phosphatidylglycerol (dioctadecanoyl, n-C18:0) -> 2-Acyl-sn-glycero-3-phosphoglycerol (n-C18:0) + H+ + Octadecanoate (n-C18:0)  (periplasm)

101. Cardiolipin synthase (periplasmic, n-C18:1) (CLPNS181pp)
   2 Phosphatidylglycerol (dioctadec-11-enoyl, n-C18:1) <-> Cardiolipin (tetraoctadec-11-enoyl, n-C18:1) + Glycerol  (periplasm)
   Genes: WP_026962385.1 or WP_051344135.1

102. Cardiolipin hydrolase (periplasm, n-C18:1) (CLPNH181pp)
   Cardiolipin (tetraoctadec-11-enoyl, n-C18:1) + H2O -> H+ + 1,2-dioctadec-11-enoyl-sn-glycerol 3-phosphate + Phosphatidylglycerol (dioctadec-11-enoyl, n-C18:1)  (periplasm)

103. Phosphatidate phosphatase (periplasmic, n-C18:1) (PAPA181pp)
   H2O + 1,2-dioctadec-11-enoyl-sn-glycerol 3-phosphate -> 1,2-Diacyl-sn-glycerol (dioctadec-11-enoyl, n-C18:1) + Phosphate  (periplasm)

104. Phospholipase A2 (phosphatidate, n-C18:1) (periplasm) (PLIPA2A181pp)
   H2O + 1,2-dioctadec-11-enoyl-sn-glycerol 3-phosphate -> 1-octadec-11-enoyl-sn-glycerol 3-phosphate + H+ + Octadecenoate (n-C18:1)  (periplasm)

105. Lysophospholipase L1 (2-acylglycerophosphotidate, n-C18:1) (periplasm) (LPLIPAL1A181pp)
   1-octadec-11-enoyl-sn-glycerol 3-phosphate + H2O -> Glycerol 3-phosphate + H+ + Octadecenoate (n-C18:1)  (periplasm)

106. Phosphatidylglycerol phosphate phosphatase (periplasm, n-C14:0) (PGPP140pp)
   H2O + Phosphatidylglycerophosphate (ditetradecanoyl, n-C14:0) -> Phosphatidylglycerol (ditetradecanoyl, n-C14:0) + Phosphate  (periplasm)

107. Phosphatidylglycerol phosphate phosphatase (periplasm, n-C14:1) (PGPP141pp)
   H2O + Phosphatidylglycerophosphate (ditetradec-7-enoyl, n-C14:1) -> Phosphatidylglycerol (ditetradec-7-enoyl, n-C14:1) + Phosphate  (periplasm)

108. Phosphatidylglycerol phosphate phosphatase (periplasm, n-C16:0) (PGPP160pp), EC 3.1.3.27
   H2O + Phosphatidylglycerophosphate (dihexadecanoyl, n-C16:0) -> Phosphatidylglycerol (dihexadecanoyl, n-C16:0) + Phosphate  (periplasm)

109. Phosphatidylglycerol phosphate phosphatase (periplasm, n-C16:1) (PGPP161pp), EC 3.1.3.27
   H2O + Phosphatidylglycerophosphate (dihexadec-9-enoyl, n-C16:1) -> Phosphatidylglycerol (dihexadec-9-enoyl, n-C16:1) + Phosphate  (periplasm)

110. Phosphatidylglycerol phosphate phosphatase (periplasm, n-C18:0) (PGPP180pp), EC 3.1.3.27
   H2O + Phosphatidylglycerophosphate (dioctadecanoyl, n-C18:0) -> Phosphatidylglycerol (dioctadecanoyl, n-C18:0) + Phosphate  (periplasm)

111. Phosphatidylglycerol phosphate phosphatase (periplasm, n-C18:1) (PGPP181pp), EC 3.1.3.27
   H2O + Phosphatidylglycerophosphate (dioctadec-11-enoyl, n-C18:1) -> Phosphatidylglycerol (dioctadec-11-enoyl, n-C18:1) + Phosphate  (periplasm)

112. Phospholipase A1 (phosphatidylethanolamine, n-C14:1) (periplasm) (PLIPA1E141pp)
   H2O + Phosphatidylethanolamine (ditetradec-7-enoyl, n-C14:1) -> 2-Acyl-sn-glycero-3-phosphoethanolamine (n-C14:1) + H+ + Tetradecenoate (n-C14:1)  (periplasm)

113. Phospholipase A1 (phosphatidylethanolamine, n-C16:0) (periplasm) (PLIPA1E160pp), EC 3.1.1.32
   H2O + Phosphatidylethanolamine (dihexadecanoyl, n-C16:0) -> 2-Acyl-sn-glycero-3-phosphoethanolamine (n-C16:0) + H+ + Hexadecanoate (n-C16:0)  (periplasm)

114. Phospholipase A1 (phosphatidylethanolamine, n-C18:0) (periplasm) (PLIPA1E180pp), EC 3.1.1.32
   H2O + Phosphatidylethanolamine (dioctadecanoyl, n-C18:0) -> 2-Acyl-sn-glycero-3-phosphoethanolamine (n-C18:0) + H+ + Octadecanoate (n-C18:0)  (periplasm)

115. Phospholipase A1 (phosphatidylethanolamine, n-C18:1) (periplasm) (PLIPA1E181pp)
   H2O + Phosphatidylethanolamine (dioctadec-11-enoyl, n-C18:1) -> 2-Acyl-sn-glycero-3-phosphoethanolamine (n-C18:1) + H+ + Octadecenoate (n-C18:1)  (periplasm)

116. Phospholipase A2 (phosphatidylethanolamine, n-C12:0) (periplasm) (PLIPA2E120pp)
   H2O + Phosphatidylethanolamine (didodecanoyl, n-C12:0) -> 1-Acyl-sn-glycero-3-phosphoethanolamine (n-C12:0) + Dodecanoate (n-C12:0) + H+  (periplasm)

117. Lysophospholipase L1 (2-acylglycerophosphoethanolamine, n-C12:0) (periplasm) (LPLIPAL1E120pp)
   1-Acyl-sn-glycero-3-phosphoethanolamine (n-C12:0) + H2O -> Dodecanoate (n-C12:0) + Sn-Glycero-3-phosphoethanolamine + H+  (periplasm)

118. Phospholipase A2 (phosphatidylethanolamine, n-C14:0) (periplasm) (PLIPA2E140pp)
   H2O + Phosphatidylethanolamine (ditetradecanoyl, n-C14:0) -> 1-Acyl-sn-glycero-3-phosphoethanolamine (n-C14:0) + H+ + Tetradecanoate (n-C14:0)  (periplasm)

119. Lysophospholipase L1 (2-acylglycerophosphoethanolamine, n-C14:0) (periplasm) (LPLIPAL1E140pp)
   1-Acyl-sn-glycero-3-phosphoethanolamine (n-C14:0) + H2O -> Sn-Glycero-3-phosphoethanolamine + H+ + Tetradecanoate (n-C14:0)  (periplasm)

120. Phospholipase A2 (phosphatidylethanolamine, n-C16:1) (periplasm) (PLIPA2E161pp)
   H2O + Phosphatidylethanolamine (dihexadec-9enoyl, n-C16:1) -> 1-Acyl-sn-glycero-3-phosphoethanolamine (n-C16:1) + H+ + Hexadecenoate (n-C16:1)  (periplasm)

121. Lysophospholipase L1 (2-acylglycerophosphoethanolamine, n-C16:1) (periplasm) (LPLIPAL1E161pp)
   1-Acyl-sn-glycero-3-phosphoethanolamine (n-C16:1) + H2O -> Sn-Glycero-3-phosphoethanolamine + H+ + Hexadecenoate (n-C16:1)  (periplasm)

Genes: WP_081411994.1, WP_035453224.1, WP_026962385.1, WP_051344135.1, WP_081411755.1, WP_026962061.1, WP_026961712.1, WP_026961984.1, WP_051343643.1, WP_026962606.1, WP_051343532.1, WP_026961340.1, WP_026962940.1, WP_051343982.1, WP_026962507.1